seleno-amino acid detoxification and volatilization III

Organism: Coccomyxa subellipsoidea C-169
Source: CsubellipsoideaCyc 1.0 (computationally predicted pathway/genome database)

Reaction steps:
1. L-selenocysteine + S-adenosyl-L-methionine => Se-methyl-L-selenocysteine + S-adenosyl-L-homocysteine + H+ (EC 2.1.1.280; RXN-11061)
   enzyme: selenocysteine methyltransferase, encoded by 38052; evidence: computational
2. Se-methyl-L-selenocysteine => dimethyl diselenide (EC 4.4.1.11; RXN-11063)
   no enzyme is linked to this step in the database

Genes (1): 38052

Identifier: PWY-6933
Synonyms: Se volatilization III; Se-amino acid detoxification and volatilization III; selenium volatilization III; seleno-compound volatilization III; dimethyldiselenide biosynthesis; DMeDSe biosynthesis; DMDSe biosynthesis
Pathway class: Seleno-Amino Acid Detoxification
Linked pathways: L-selenocysteine -> seleno-amino acid biosynthesis
Evidence: computational

Summary:
Supporting evidence for this pathway in Coccomyxa subellipsoidea C-169: This pathway is on the list of Accept-If-Predicted Pathways, which includes pathways that are present widely throughout the plant kingdom. 

Summary from MetaCyc:

General Background

Selenium is an essential micronutrient for animals and humans but has not yet been proven to be an essential micronutrient for land plants [PMID 11683552, 16307305]. There is evidence, however, of Chlamydomonas proteins that contains a L-selenocysteine residue suggesting that algal species might also require Se0 [PMID 17105189, 12110581]. The health requirement of Se0 for humans and animals can be met by crops and forage plants that contain selenocompounds. Helianthus annuus among the oilseed crops was shown to be a good source for this micronutrient [PMID 15012198]. In addition, there is evidence that certain seleno-compounds, including Se-methyl-L-selenocysteine, have anti-carcinogenic properties [PMID 21213327, 14748935]. 

Despite its importance as a micronutrient, higher concentrations of Se0 are toxic to humans, other animals, and plants largely because transporters and enzymes involved in sulfur and sulfo-compound metabolism can often erroneously substitute Se0 for sulfur and can misincorporate seleno-amino acids into proteins [PMID 21913064, 12753978, 16661781]. 

In general, plants take up both selenate and selenite from soil. A series of reduction steps converts selenate to selenide / hydrogen selenide and this is assimilated into the seleno-amino acids L-selenocysteine and seleno-L-methionine [PMID 19309459].

In Se accumulator plants, these seleno-amino acids may be modified to create organic seleno-compounds for storage. Seasonal weeds like Silene gallica and Avena sterilis along with perennial weeds like Cirsium arvense employ this strategy and accumulate high amounts of Se0 [PMID 19800657]. Se accumulation can help to protect plants against attacks by prairie dogs, insects, and fungi (see refs in [PMID 21628258]).

Other plants, like Arabidopsis thaliana generate seleno-compounds as well, but rather than storing them, they transform them into less toxic volatile compounds such as dimethyl diselenide (DMDSe) that can then be released from the plants [PMID 10759525]. This process is also called phytovolatilization [PMID 19656903]. 

While these strategies directly benefit the plants that employ them, they can also be put to use for the phytoremediation of seleniferous soils that contain dangerously high amounts of Se0. Numerous insights into endogenous seleno-compound metabolism in plants have been gained through efforts to engineer plants that show improved selenium phytoremediation abilities [PMID 15005814, 19800657, 19893365, 17445958, 10759525].

About this pathway

To reduce the risk of misincorporating L-selenocysteine into proteins, this compound can be methylated to form the non-coding seleno-amino acid Se-methyl-L-selenocysteine. Some Se hyperaccumulating plants may contain very high levels of this compound.

In addition Se-non-accumulators and accumulators may also further metabolize Se-methyl-L-selenocysteine to produce the volatile dimethyl diselenide. For example, this compound, and not dimethyl selenide appears to be the only seleno-volatile compound produced by the hyperaccumulator Astragalus bisulcatus whereas both are made by Brassica juncea [PMID 14671009].

The exact steps involved in this pathway have not been elucidated. It is possible that a series of reactions involving first a selenium methylselenocysteine selenoxide intermediate and then a methaneseleniol intermediate are required, similar to the enzymatic steps observed for dimethyldisulfide biosynthesis [PMID 16307305].

It is also possible that some of the L-selenocysteine can be shunted toward dimethyl selenide production if enzymes such as the bacterial thiopurine methyltransferase are found to occur in plants [PMID 12003960, 16307305].

Selenocysteine may also be used to form gamma-L-glutamyl-Se-methyl-L-selenocysteine as this compound has been seen to accumulate in Arabidopsis over-expressing a selenocysteine methyltransferase enzyme and natively, in the hyperaccumulator Astragalus bisulcatus [PMID 5370015, 16307305].
